Organism: Populus trichocarpa
Source: MapMan bin assignment (PLAZA 5.0)

Phospholipid transverse translocation (23):
LOC18097568, LOC18106551, LOC18106784, LOC7457755, LOC7459135, LOC7460668, LOC7464559, LOC7466932, LOC7472481, LOC7473232, LOC7477805, LOC7480808, LOC7484631, LOC7485738, LOC7485932, LOC7486873, LOC7486874, LOC7487856, LOC7490079, LOC7491586, LOC7492406, LOC7497057, Potri.001G337466

TGD importer complex (5):
LOC112323263, LOC112326048, LOC7457982, LOC7462436, LOC7491735

Cofactor (1):
- LOC7496485 (protein TRIGALACTOSYLDIACYLGLYCEROL 4, chloroplastic)

Cofactor (1):
LOC7462854

Long-chain acyl-CoA synthetase (4):
LOC7469339, LOC18105364, LOC7463156, LOC7469154

MapMan bin: Lipid metabolism > lipid trafficking > endoplasmic reticulum-plastid lipid transfer
Identifier: 5.8.2
Parent bin: Lipid metabolism > lipid trafficking
Child terms with annotated genes: Lipid metabolism > lipid trafficking > endoplasmic reticulum-plastid lipid transfer > phospholipid transverse translocation (23); Lipid metabolism > lipid trafficking > endoplasmic reticulum-plastid lipid transfer > TGD lipid importer complex (5); Lipid metabolism > lipid trafficking > endoplasmic reticulum-plastid lipid transfer > lipid trafficking cofactor (TGD4) (1); Lipid metabolism > lipid trafficking > endoplasmic reticulum-plastid lipid transfer > lipid trafficking cofactor (TGD5) (1); Lipid metabolism > lipid trafficking > endoplasmic reticulum-plastid lipid transfer > long-chain acyl-CoA synthetase (LACS9) (4)
